TRNA-queuosine biosynthesis in Atopobium deltae

Class: tRNA modification. Proteins placed by automatic annotation (unreviewed entries).

Member: tRNA-guanosine(34) preQ1 transglycosylase (EC 2.4.2.29). Genes: tgt (HMPREF3192_00090, A0A133XXP8)
  7-aminomethyl-7-carbaguanine + guanosine(34) in tRNA = 7-aminomethyl-7-carbaguanosine(34) in tRNA + guanine [RHEA:24104]
Member: S-adenosylmethionine:tRNA ribosyltransferase-isomerase (EC 2.4.99.17). Genes: queA (HMPREF3192_00095, A0A133XXM8)
  7-aminomethyl-7-carbaguanosine(34) in tRNA + S-adenosyl-L-methionine = epoxyqueuosine(34) in tRNA + adenine + L-methionine + 2 H(+) [RHEA:32155]
Member: epoxyqueuosine reductase (EC 1.17.99.6). Genes: HMPREF3192_00096 (A0A133XXM9)
  epoxyqueuosine(34) in tRNA + AH2 = queuosine(34) in tRNA + A + H2O [RHEA:32159]
